MapMan bin: Redox homeostasis > ascorbate-based redox regulation > ascorbate metabolism > L-gulose and D-gluconorate biosynthesis pathways
Species: Davidia involucrata
Database: MapMan bin assignment (PLAZA 5.0)
Identifier: 10.5.6.2
Parent bin: Redox homeostasis > ascorbate-based redox regulation > ascorbate metabolism
Child terms with annotated genes: Redox homeostasis > ascorbate-based redox regulation > ascorbate metabolism > L-gulose and D-gluconorate biosynthesis pathways > L-gulono-1,4-lactone oxidase (GULLO) (2)

Redox homeostasis > ascorbate-based redox regulation > ascorbate metabolism > L-gulose and D-gluconorate biosynthesis pathways > L-gulono-1,4-lactone oxidase (GULLO) (2):
Dinv32640, Dinv14244
